Organism: Salinicola tamaricis F01, genome GCF_003006155.1 (Gammaproteobacteria); 8 of 15 orthologous groups of one pathway present.

- NuoD, NADH:ubiquinone oxidoreductase 49 kD subunit (chain D) (COG0649; EC 7.1.1.2): CN538_RS06050 (WP_277985152.1, 586 aa)
  a ubiquinone + NADH + 5 H(+)(in) = a ubiquinol + NAD(+) + 4 H(+)(out)
- NuoA, NADH:ubiquinone oxidoreductase subunit 3 (chain A) (COG0838; EC 7.1.1.2): CN538_RS06060 (WP_035476122.1, 151 aa)
  a ubiquinone + NADH + 5 H(+)(in) = a ubiquinol + NAD(+) + 4 H(+)(out)
- NuoC, NADH:ubiquinone oxidoreductase 27 kD subunit (chain C) (COG0852; EC 7.1.1.2): CN538_RS06050 (WP_277985152.1, 586 aa)
  a ubiquinone + NADH + 5 H(+)(in) = a ubiquinol + NAD(+) + 4 H(+)(out)
- NuoM, NADH:ubiquinone oxidoreductase subunit 4 (chain M) (COG1008; EC 7.1.1.2): CN538_RS06005 (WP_106418856.1, 508 aa)
  a ubiquinone + NADH + 5 H(+)(in) = a ubiquinol + NAD(+) + 4 H(+)(out)
- NuoL, Membrane H+-translocase/NADH:ubiquinone oxidoreductase subunit 5 (chain L)/Multisubunit Na+/H+ antiporter, MnhA subunit (COG1009; EC 7.1.1.2): CN538_RS06010 (WP_106418857.1, 621 aa), CN538_RS12150 (WP_106419593.1, 526 aa)
  a ubiquinone + NADH + 5 H(+)(in) = a ubiquinol + NAD(+) + 4 H(+)(out)
- NuoG, NADH dehydrogenase/NADH:ubiquinone oxidoreductase 75 kD subunit (chain G) (COG1034; EC 7.1.1.2): CN538_RS06035 (WP_106418858.1, 927 aa)
  a ubiquinone + NADH + 5 H(+)(in) = a ubiquinol + NAD(+) + 4 H(+)(out)
- NuoI, Formate hydrogenlyase subunit 6/NADH:ubiquinone oxidoreductase 23 kD subunit (chain I) (COG1143; EC 7.1.1.2): CN538_RS21945 (WP_242495753.1, 127 aa)
  a ubiquinone + NADH + 5 H(+)(in) = a ubiquinol + NAD(+) + 4 H(+)(out)
- NuoE, NADH:ubiquinone oxidoreductase 24 kD subunit (chain E) (COG1905; EC 7.1.1.2): CN538_RS05845 (WP_106420559.1, 168 aa), CN538_RS06045 (WP_106418859.1, 167 aa)
  a ubiquinone + NADH + 5 H(+)(in) = a ubiquinol + NAD(+) + 4 H(+)(out)
Not found in this genome: NuoB (COG0377), NuoK (COG0713), NuoJ (COG0839), NuoH (COG1005), NuoN (COG1007), NuoF (COG1894), NDUFA12 (COG3761)

Pathway or system: NADH dehydrogenase.
